One subsystem of EMBL GEMs Treponema maltophilum ATCC 51939, a genome-scale metabolic model of Treponema maltophilum ATCC 51939: 4 reactions and 1 gene.
The model file names no subsystems; reactions are grouped by the subsystem or pathway that their identifiers have in BiGG, VMH, KEGG or MetaCyc, so a group may be only a fragment of its pathway.

- H2O + 3'-AMP -> Adenosine + Phosphate in the cytosol. 3  nucleotidase  3  AMP (EC 3.1.3.6), encoded by WP_016526242.1.
- H2O + 3'-UMP -> Phosphate + Uridine in the cytosol. 3  nucleotidase  3  UMP (EC 3.1.3.6), encoded by WP_016526242.1.
- H2O + 3'-cmp -> Cytidine + Phosphate in the cytosol. 3  nucleotidase  3  cMP (EC 3.1.3.6), encoded by WP_016526242.1.
- H2O + 3'-GMP -> Guanosine + Phosphate in the cytosol. 3  nucleotidase  guanosine 3  phosphate (EC 3.1.3.6), encoded by WP_016526242.1.

Subsystem: Nucleotides and nucleic acids